One subsystem of EMBL GEMs Thermus igniterrae ATCC 700962, a genome-scale metabolic model of Thermus igniterrae ATCC 700962: 3 reactions and 6 genes.
The model file names no subsystems; reactions are grouped by the subsystem or pathway that their identifiers have in BiGG, VMH, KEGG or MetaCyc, so a group may be only a fragment of its pathway.

1. Acyl-CoA dehydrogenase (butanoyl-CoA), EC 1.3.99.2
   Crotonoyl-CoA + H+ + Nicotinamide adenine dinucleotide - reduced => Butanoyl-CoA + Nicotinamide adenine dinucleotide  (cytosol)
   Genes: WP_018110365.1 or WP_018111924.1 or WP_018112340.1 or WP_018112363.1

2. Acyl-CoA dehydrogenase (hexanoyl-CoA), EC 1.3.1.44
   H+ + Trans-Hex-2-enoyl-CoA + Nicotinamide adenine dinucleotide - reduced => Hexanoyl-CoA (n-C6:0CoA) + Nicotinamide adenine dinucleotide  (cytosol)
   Genes: WP_018110365.1 or WP_018111924.1

3. Fatty acid  CoA ligase  tetradecanoate
   ATP + Coenzyme A + Tetradecanoate (n-C14:0) => AMP + Diphosphate + Tetradecanoyl-CoA (n-C14:0CoA)  (cytosol)
   Genes: WP_018111372.1 or WP_018112036.1

Subsystem: Fatty Acid Degradation